Organism: Sequoiadendron giganteum
Source: MapMan bin assignment (PLAZA 5.0)

Component (2):
SEGI_28566, SEGI_06603

MapMan bin: DNA damage response > nonhomologous end-joining (NHEJ) repair > LIG4-XRCC4 ligase complex
Identifier: 14.4.3
Parent bin: DNA damage response > nonhomologous end-joining (NHEJ) repair
Child terms with annotated genes: DNA damage response > nonhomologous end-joining (NHEJ) repair > LIG4-XRCC4 ligase complex > DNA ligase component LIG4 (2)
